L-threonine biosynthesis in Natronolimnohabitans innermongolicus JCM 12255

Class: Amino-acid biosynthesis. Proteins placed by automatic annotation (unreviewed entries).

Sub-pathway: L-threonine from L-aspartate
Step 1 of 5: aspartate kinase (EC 2.7.2.4). Genes: C493_11782 (L9X0S6)
  L-aspartate + ATP = 4-phospho-L-aspartate + ADP [RHEA:23776]
Step 4 of 5: homoserine kinase (EC 2.7.1.39). Genes: thrB (C493_15268, L9WU25)
  L-homoserine + ATP = O-phospho-L-homoserine + ADP + H(+) [RHEA:13985]
Step 5 of 5: threonine synthase (EC 4.2.3.1). Genes: C493_10148 (L9X2X8)
  O-phospho-L-homoserine + H2O = L-threonine + phosphate [RHEA:10840]
